Organism: Oricola thermophila. Proteins placed by automatic annotation (unreviewed entries).

Sub-pathway: XMP from IMP
Step 1 of 1: IMP dehydrogenase (EC 1.1.1.205). Genes: guaB (HTY61_11055, A0A6N1VD16)
  IMP + NAD(+) + H2O = XMP + NADH + H(+) [RHEA:11708]

Pathway: XMP biosynthesis via de novo pathway (purine metabolism) in Oricola thermophila.
